Flp/Tad pili in Spirosoma linguale DSM 74

Genome GCA_000024525.1 (Bacteroidota); 1 of 12 orthologous groups present.

- TadD, Flp/Tad pilus assembly pilotin TadD, contains TPR repeats (COG5010): Slin_2001 (ADB38046.1, 500 aa), Slin_5122 (ADB41094.1, 1005 aa), Slin_6471 (ADB42428.1, 1274 aa), Slin_6629 (ADB42586.1, 458 aa)
Not found in this genome: CpaA (COG4960), CpaB (COG3745), CpaC (COG4964), CpaE (COG4963), CpaF (COG4962), Flp (COG3847), RcpB (COG6008), TadB (COG4965), TadC (COG2064), TadE (COG4961), TadF (COG6007)
